Organism: Helobdella robusta. Proteins placed by automatic annotation (unreviewed entries).

Sub-pathway: UDP-alpha-D-xylose from UDP-alpha-D-glucuronate
Step 1 of 1: UDP-glucuronate decarboxylase (EC 4.1.1.35). Genes: 20211882 (T1FST5), 20215145 (T1G247)
  UDP-alpha-D-glucuronate + H(+) = UDP-alpha-D-xylose + CO2 [RHEA:23916]

Pathway: UDP-alpha-D-xylose biosynthesis (nucleotide-sugar biosynthesis) in Helobdella robusta.
